Folate metabolism in Mus musculus
Subsystem of Mouse-GEM, a genome-scale metabolic model of Mus musculus, version 2.1.0. It holds 64 reactions and 18 genes.

reaction | equation | compartment | EC | gene rule | PMID
MAR03925: 5,6,7,8-tetrahydrobiopterin:NAD+ oxidoreductase | dihydrobiopterin + H+ + NADH <=> NAD+ + tetrahydrobiopterin | cytosol | 1.5.1.34 | Qdpr | 7317032
MAR04654: dihydrofolate:NAD+ oxidoreductase | folate + NADH <=> dihydrofolate + NAD+ | cytosol | 1.5.1.3 | Dhfr | 15153070, 1631094, 6882460
MAR04332: 5,6,7,8-tetrahydrofolate:NAD+ oxidoreductase | dihydrofolate + H+ + NADH <=> NAD+ + THF | cytosol | 1.5.1.3 | Dhfr | 15153070, 1631094, 6882460
MAR03972: formaldehyde to 5,10-methylene-THF conversion | formaldehyde + THF => 5,10-methylene-THF + H2O | cytosol | - | - | -
MAR04442: 5,10-methylenetetrahydrofolate:NADP+ oxidoreductase | 5,10-methenyl-THF + NADPH <=> 5,10-methylene-THF + NADP+ | cytosol | 1.5.1.5 | Mthfd1 | 12937168, 14597174, 15033905, 16171773, 23838, 3053686, 8218174
MAR04446: 5-methyltetrahydrofolate:NADP+ oxidoreductase | 5,10-methylene-THF + 2 H+ + NADPH => 5-methyl-THF + NADP+ | cytosol | 1.5.1.20 | Mthfr | 7920641
MAR04448: 5-methyltetrahydrofolate:NAD+ oxidoreductase | 5,10-methylene-THF + 2 H+ + NADH => 5-methyl-THF + NAD+ | cytosol | 1.5.1.20 | Mthfr | 1119805, 2383427
MAR08144: 5,10-methylenetetrahydrofolate:NAD+ oxidoreductase | 5,10-methenyl-THF + NADH <=> 5,10-methylene-THF + NAD+ | cytosol | 1.5.1.5 | Mthfd1 | -
MAR04333: 5,6,7,8-tetrahydrofolate:NADP+ oxidoreductase | dihydrofolate + H+ + NADPH <=> NADP+ + THF | cytosol | 1.5.1.3 | Dhfr | 15153070, 16171773, 1631094, 6882460, 962851
MAR04338: Formate:tetrahydrofolate ligase (ADP-forming) | ATP + formate + THF => 10-formyl-THF + ADP + Pi | cytosol | 3.5.4.9, 6.3.4.3 | Mthfd1 | 12024029, 16171773, 3053686
MAR04336: 10-formyltetrahydrofolate:NADP+ oxidoreductase | 10-formyl-THF + H2O + NADP+ => CO2 + H+ + NADPH + THF | cytosol | 1.5.1.6 | Aldh1l2 or Aldh1l1 | 10204077, 12065246, 2733692, 3196754
MAR08108: folylpolyglutamate synthase (glutamate) | 4 ATP + 4 glutamate + THF => 4 ADP + 4 H+ + pentaglutamyl-folate(THF) + 4 Pi | cytosol | 6.3.2.17 | Fpgs | -
MAR08109: folylpolyglutamate synthase (glutamate) | ATP + glutamate + pentaglutamyl-folate(THF) => ADP + H+ + hexaglutamyl-folate(THF) + Pi | cytosol | 6.3.2.17 | Fpgs | -
MAR08110: folylpolyglutamate synthase (glutamate) | ATP + glutamate + hexaglutamyl-folate(THF) => ADP + H+ + heptaglutamyl-folate(THF) + Pi | cytosol | 6.3.2.17 | Fpgs | -
MAR04503: 5,10-Methenyltetrahydrofolate 5-hydrolase (decyclizing) | 10-formyl-THF + H+ <=> 5,10-methenyl-THF + H2O | cytosol | 3.5.4.9 | Mthfd1 | 12937168, 16171773, 3053686
MAR03929: 5-Formiminotetrahydrofolate ammonia-lyase (cyclizing) | 5,10-methenyl-THF + NH3 <=> 5-formiminotetrahydrofolate + H+ | cytosol | 4.3.1.4 | Ftcd | 10673422, 10773664, 14697341, 15272307, 7050870
MAR07908: 10-Formyltetrahydrofolate:L-glutamate ligase (ADP-forming) | 10-formyl-THF + 4 ATP + 4 glutamate => 10-formyl-THF-glu(5) + 4 ADP + 4 H+ + 4 Pi | cytosol | 6.3.2.17 | Fpgs | -
MAR07910: folylpolyglutamate synthase (10-formyl-THF-glu(5)) | 10-formyl-THF-glu(5) + ATP + glutamate => 10-formyl-THF-glu(6) + ADP + H+ + Pi | cytosol | 6.3.2.17 | Fpgs | -
MAR07912: folylpolyglutamate synthase (10-formyl-THF-glu(6)) | 10-formyl-THF-glu(6) + ATP + glutamate => 10-formyl-THF-glu(7) + ADP + H+ + Pi | cytosol | 6.3.2.17 | Fpgs | -
MAR04655: dihydrofolate:NADP+ oxidoreductase | folate + NADPH <=> dihydrofolate + NADP+ | cytosol | 1.5.1.3 | Dhfr | 15153070, 16171773, 1631094, 4396284, 6882460, 962851
MAR08105: folylpolyglutamate synthase (dihydrofolate) | 4 ATP + dihydrofolate + 4 glutamate => 4 ADP + 4 H+ + pentaglutamyl-folate(DHF) + 4 Pi | cytosol | 6.3.2.17 | Fpgs | -
MAR08106: folylpolyglutamate synthase (glutamate) | ATP + glutamate + pentaglutamyl-folate(DHF) => ADP + H+ + hexaglutamyl-folate(DHF) + Pi | cytosol | 6.3.2.17 | Fpgs | -
MAR08107: folylpolyglutamate synthase (glutamate) | ATP + glutamate + hexaglutamyl-folate(DHF) => ADP + H+ + heptaglutamyl-folate(DHF) + Pi | cytosol | 6.3.2.17 | Fpgs | -
MAR04656: dihydrofolate:NADP+ oxidoreductase | folate + NADPH => dihydrofolate + NADP+ | mitochondria | 1.5.1.3 | Dhfr | 15153070, 16171773, 1631094, 4396284, 6882460, 962851
MAR04335: 5,6,7,8-tetrahydrofolate:NADP+ oxidoreductase | dihydrofolate + H+ + NADPH <=> NADP+ + THF | mitochondria | 1.5.1.3 | Dhfr | 15153070, 16171773, 1631094, 6882460, 962851
MAR04340: Formate:tetrahydrofolate ligase (ADP-forming) | ATP + formate + THF => 10-formyl-THF + ADP + Pi | mitochondria | 3.5.4.9, 6.3.4.3 | Mthfd2 or Mthfd1l or Mthfd2l | 12024029, 16171773, 3053686
MAR04505: 5,10-Methenyltetrahydrofolate 5-hydrolase (decyclizing) | 10-formyl-THF + H+ <=> 5,10-methenyl-THF + H2O | mitochondria | 3.5.4.9 | Mthfd2 or Mthfd1l or Mthfd2l | 12937168, 16171773, 3053686
MAR04440: 5,10-methylenetetrahydrofolate:NAD+ oxidoreductase | 5,10-methenyl-THF + NADH <=> 5,10-methylene-THF + NAD+ | mitochondria | 1.5.1.15 | Mthfd2 or Mthfd2l | 12024029, 1392622, 16171773, 3258307, 8218174
MAR04444: 5,10-methylenetetrahydrofolate:NADP+ oxidoreductase | 5,10-methenyl-THF + NADPH <=> 5,10-methylene-THF + NADP+ | mitochondria | 1.5.1.5 | Mthfd2 or Mthfd1 or Mthfd1l | 12937168, 14597174, 15033905, 16171773, 23838, 3053686, 8218174
MAR04665: serine hydroxymethyltransferase (5,10-methenyl-THF) | 5,10-methenyl-THF + H2O => 5-formyl-THF + H+ | mitochondria | 2.1.2.10 | Shmt2 | 11087421
MAR04666: 5-Formyltetrahydrofolate cyclo-ligase (ADP-forming) | 5-formyl-THF + ATP => 5,10-methenyl-THF + ADP + Pi | mitochondria | 6.3.3.2 | Mthfs or Mthfsl | 12207015, 12764149, 8522195
MAR07909: 10-Formyltetrahydrofolate:L-glutamate ligase (ADP-forming) | 10-formyl-THF + 4 ATP + 4 glutamate => 10-formyl-THF-glu(5) + 4 ADP + 4 H+ + 4 Pi | mitochondria | 6.3.2.17 | Fpgs | -
MAR07911: folylpolyglutamate synthase (10-formyl-THF-glu(5)) | 10-formyl-THF-glu(5) + ATP + glutamate => 10-formyl-THF-glu(6) + ADP + H+ + Pi | mitochondria | 6.3.2.17 | Fpgs | -
MAR07913: folylpolyglutamate synthase (10-formyl-THF-glu(6)) | 10-formyl-THF-glu(6) + ATP + glutamate => 10-formyl-THF-glu(7) + ADP + H+ + Pi | mitochondria | 6.3.2.17 | Fpgs | -
MAR08115: folylpolyglutamate synthase (glutamate) | 4 ATP + 4 glutamate + THF => 4 ADP + 4 H+ + pentaglutamyl-folate(THF) + 4 Pi | mitochondria | 6.3.2.17 | Fpgs | -
MAR08116: folylpolyglutamate synthase (glutamate) | ATP + glutamate + pentaglutamyl-folate(THF) => ADP + H+ + hexaglutamyl-folate(THF) + Pi | mitochondria | 6.3.2.17 | Fpgs | -
MAR08117: folylpolyglutamate synthase (glutamate) | ATP + glutamate + hexaglutamyl-folate(THF) => ADP + H+ + heptaglutamyl-folate(THF) + Pi | mitochondria | 6.3.2.17 | Fpgs | -
MAR08112: folylpolyglutamate synthase (dihydrofolate) | 4 ATP + dihydrofolate + 4 glutamate => 4 ADP + 4 H+ + pentaglutamyl-folate(DHF) + 4 Pi | mitochondria | 6.3.2.17 | Fpgs | -
MAR08113: folylpolyglutamate synthase (glutamate) | ATP + glutamate + pentaglutamyl-folate(DHF) => ADP + H+ + hexaglutamyl-folate(DHF) + Pi | mitochondria | 6.3.2.17 | Fpgs | -
MAR08114: folylpolyglutamate synthase (glutamate) | ATP + glutamate + hexaglutamyl-folate(DHF) => ADP + H+ + heptaglutamyl-folate(DHF) + Pi | mitochondria | 6.3.2.17 | Fpgs | -
MAR07145: GTP 3',8-cyclase [(8S)-3',8-cyclo-7,8-dihydroguanosine 5'-triphosphate-forming] | GTP + H2O => cPMP + PPi | cytosol | 4.1.99.22, 4.6.1.17 | Mocs1 | -
MAR07146: molybdenum cofactor synthesis (cPMP) | cPMP + 7 H+ + 8 NADPH + 2 PAPS => 8 H2O + molybdopterin + 8 NADP+ + 2 PAP | cytosol | 2.8.1.12 | Mocs2 | -
MAR07147: ATP:molybdopterin adenylyltransferase | ATP + H+ + molybdopterin => adenylated molybdopterin + PPi | cytosol | 2.7.7.75 | Gphn | -
MAR07922: gamma-glutamyl hydrolase (10-formyl-THF-glu(7)) | 10-formyl-THF-glu(7) + H2O => 10-formyl-THF-glu(6) + glutamate | extracellular | 3.4.19.9 | Ggh | -
MAR07921: gamma-glutamyl hydrolase (10-formyl-THF-glu(6)) | 10-formyl-THF-glu(6) + H2O => 10-formyl-THF-glu(5) + glutamate | extracellular | 3.4.19.9 | Ggh | -
MAR07920: gamma-glutamyl hydrolase (10-formyl-THF-glu(5)) | 10-formyl-THF-glu(5) + 4 H2O => 10-formyl-THF + 4 glutamate | extracellular | 3.4.19.9 | Ggh | -
MAR07925: gamma-glutamyl hydrolase (10-formyl-THF-glu(7)) | 10-formyl-THF-glu(7) + H2O => 10-formyl-THF-glu(6) + glutamate | lysosome | 3.4.19.9 | Ggh | -
MAR07919: gamma-glutamyl hydrolase (10-formyl-THF-glu(6)) | 10-formyl-THF-glu(6) + H2O => 10-formyl-THF-glu(5) + glutamate | lysosome | 3.4.19.9 | Ggh | -
MAR07916: gamma-glutamyl hydrolase (10-formyl-THF-glu(5)) | 10-formyl-THF-glu(5) + 4 H2O => 10-formyl-THF + 4 glutamate | lysosome | 3.4.19.9 | Ggh | -
MAR08139: gamma-glutamyl hydrolase (heptaglutamyl-folate(DHF)) | H2O + heptaglutamyl-folate(DHF) => glutamate + hexaglutamyl-folate(DHF) | extracellular | 3.4.19.9 | Ggh | -
MAR08135: gamma-glutamyl hydrolase (hexaglutamyl-folate(DHF)) | H2O + hexaglutamyl-folate(DHF) => glutamate + pentaglutamyl-folate(DHF) | extracellular | 3.4.19.9 | Ggh | -
MAR08129: gamma-glutamyl hydrolase (pentaglutamyl-folate(DHF)) | 4 H2O + pentaglutamyl-folate(DHF) => dihydrofolate + 4 glutamate | extracellular | 3.4.19.9 | Ggh | -
MAR08140: gamma-glutamyl hydrolase (heptaglutamyl-folate(DHF)) | H2O + heptaglutamyl-folate(DHF) => glutamate + hexaglutamyl-folate(DHF) | lysosome | 3.4.19.9 | Ggh | -
MAR08136: gamma-glutamyl hydrolase (hexaglutamyl-folate(DHF)) | H2O + hexaglutamyl-folate(DHF) => glutamate + pentaglutamyl-folate(DHF) | lysosome | 3.4.19.9 | Ggh | -
MAR08130: gamma-glutamyl hydrolase (pentaglutamyl-folate(DHF)) | 4 H2O + pentaglutamyl-folate(DHF) => dihydrofolate + 4 glutamate | lysosome | 3.4.19.9 | Ggh | -
MAR08141: gamma-glutamyl hydrolase (heptaglutamyl-folate(THF)) | H2O + heptaglutamyl-folate(THF) => glutamate + hexaglutamyl-folate(THF) | extracellular | 3.4.19.9 | Ggh | -
MAR08137: gamma-glutamyl hydrolase (hexaglutamyl-folate(THF)) | H2O + hexaglutamyl-folate(THF) => glutamate + pentaglutamyl-folate(THF) | extracellular | 3.4.19.9 | Ggh | -
MAR08132: tetrahydropteroyl-poly-gamma-glutamate gamma-glutamylhydrolase | 4 H2O + pentaglutamyl-folate(THF) => 4 glutamate + THF | extracellular | 3.4.19.9 | Ggh | -
MAR08142: gamma-glutamyl hydrolase (heptaglutamyl-folate(THF)) | H2O + heptaglutamyl-folate(THF) => glutamate + hexaglutamyl-folate(THF) | lysosome | 3.4.19.9 | Ggh | -
MAR08138: gamma-glutamyl hydrolase (hexaglutamyl-folate(THF)) | H2O + hexaglutamyl-folate(THF) => glutamate + pentaglutamyl-folate(THF) | lysosome | 3.4.19.9 | Ggh | -
MAR08133: tetrahydropteroyl-poly-gamma-glutamate gamma-glutamylhydrolase | 4 H2O + pentaglutamyl-folate(THF) => 4 glutamate + THF | lysosome | 3.4.19.9 | Ggh | -
MAR08143: 5-Formyltetrahydrofolate cyclo-ligase (ADP-forming) | 5-formyl-THF + ATP => 5,10-methenyl-THF + ADP + Pi | cytosol | 6.3.3.2 | Mthfs or Mthfsl | -
MAR08758: formate:NAD+ oxidoreductase | formate + NAD+ => CO2 + NADH | cytosol | 1.5.1.6 | Aldh1l2 or Aldh1l1 | -
MAR09726: 5-Formyltetrahydrofolate:L-glutamate N-formiminotransferase | 5-formyl-THF + glutamate => H+ + THF + N-formyl-L-glutamate | cytosol | 2.1.2.5 | Ftcd | -

Genes: Qdpr, Ftcd, Dhfr, Aldh1l2, Aldh1l1, Mthfd1, Mthfd2, Mthfd1l, Mthfd2l, Mthfr, Shmt2, Mthfs, Mthfsl, Mocs1, Mocs2, Gphn, Fpgs, Ggh